A KEGG organism pathway
Organism: Chryseobacterium oryzae (Prokaryotes > Bacteria > Bacteroidota > Chryseobacterium)
Projected from a reference pathway through KEGG orthologs, so not all of it need apply to this organism.

## Genes
mutS (MTP08_14040): DNA mismatch repair protein MutS [K03555]
MTP08_04375: DNA mismatch repair protein MutS [K07456]
mutL (MTP08_00280): DNA mismatch repair endonuclease MutL [K03572]
MTP08_04210: UvrD-helicase domain-containing protein [K03657; EC 5.6.2.4]
recJ (MTP08_02225): single-stranded-DNA-specific exonuclease RecJ [K07462; EC 3.1.-.-]
ssb (MTP08_05235): single-stranded DNA-binding protein [K03111]
dnaE (MTP08_08605): DNA polymerase III subunit alpha [K02337; EC 2.7.7.7]
dnaN (MTP08_05020): DNA polymerase III subunit beta [K02338; EC 2.7.7.7]
dnaX (MTP08_05940): DNA polymerase III subunit gamma/tau [K02343; EC 2.7.7.7]
holA (MTP08_07150): DNA polymerase III subunit delta [K02340; EC 2.7.7.7]
MTP08_03985: DNA polymerase III subunit delta' [K02341; EC 2.7.7.7]
MTP08_05370: 3'-5' exonuclease [K02342; EC 2.7.7.7]
MTP08_11105: 3'-5' exonuclease [K02342; EC 2.7.7.7]
MTP08_13715: 3'-5' exonuclease [K02342; EC 2.7.7.7]
ligA (MTP08_05435): NAD-dependent DNA ligase LigA [K01972; EC 6.5.1.2]

This pathway is Mismatch repair - Chryseobacterium oryzae.
KEGG pathway corz03430
Class: Genetic Information Processing > Replication and repair

DNA mismatch repair (MMR) is a highly conserved biological pathway that plays a key role in maintaining genomic stability. MMR corrects DNA mismatches generated during DNA replication, thereby preventing mutations from becoming permanent in dividing cells. MMR also suppresses homologous recombination and was recently shown to play a role in DNA damage signaling. Defects in MMR are associated with genome-wide instability, predisposition to certain types of cancer including HNPCC, resistance to certain chemotherapeutic agents, and abnormalities in meiosis and sterility in mammalian systems. The Escherichia coli MMR pathway has been extensively studied and is well characterized. In E. coli, the mismatch-activated MutS-MutL-ATP complex licenses MutH to incise the nearest unmethylated GATC sequence. UvrD and an exonuclease generate a gap. This gap is filled by pol III and DNA ligase. The GATC sites are then methylated by Dam. Several human MMR proteins have been identified based on their homology to E. coli MMR proteins. These include human homologs of MutS and MutL. Although E. coli MutS and MutL proteins are homodimers, human MutS and MutL homologs are heterodimers. The role of hemimethylated dGATC sites as a signal for strand discrimination is not conserved from E. coli to human. Human MMR is presumed to be nick-directed in vivo, and is thought to discriminate daughter and template strands using a strand-specific nick.
